Carbohydrate metabolism > fermentation > acetic acid biosynthesis > pyruvate decarboxylase (PDC)
Marchantia polymorpha, MapMan bin assignment (MapMan store resource 538)

Identifier: 3.11.1.1
Parent bin: Carbohydrate metabolism > fermentation > acetic acid biosynthesis

Genes assigned to this bin (2):
- mapoly0160s0004
- mapoly0095s0010
